One subsystem of 2838470.7 (emmamglass/ProbioticsAndWomensHealth), a genome-scale metabolic model of Candidatus Bacteroides intestinigallinarum: 5 reactions and 3 genes.
The model file names no subsystems; reactions are grouped by the subsystem or pathway that their identifiers have in BiGG, VMH, KEGG or MetaCyc, so a group may be only a fragment of its pathway.
The model names genes by KEGG entries, such as bfr:BF1290. These are probably homologs, not this organism's own genes.

reaction | equation | compartment | EC | gene rule | PMID
3,4-Dihydroxyphenylglycolaldehyde Reductase | 3,4-Dihydroxymandelaldehyde + NADH + H+ <=> 3,4-Dihydroxyphenylethyleneglycol + NAD | cytosol | 1.1.1.1 | bfr:BF1290 | -
3-Hydroxyphenylacetate,NADH:oxygen oxidoreductase (3-hydroxylating) | 3-Hydroxyphenylacetate + NADH + O2 + H+ => Homoprotocatechuate + H2O + NAD | cytosol | 1.14.13.3, 1.14.14.9 | psil:PMA3_18105 | -
3-Fumarylpyruvate Fumarylhydrolase | 3-Fumarylpyruvate + H2O => Pyruvate + H+ + Fumarate | cytosol | 3.7.1.-, 3.7.1.20, 3.7.1.5 | bfs:BF9343_3680 | -
4-Hydroxyphenylpyruvate:oxygen oxidoreductase (decarboxylating) | 2 p-hydroxyphenylpyruvate + O2 => 2 4-Hydroxyphenylacetate + 2 CO2 | cytosol | 1.2.3.13 | - | -
4-hydroxyphenylacetate,NADH:oxygen oxidoreductase (3-hydroxylating) | 4-Hydroxyphenylacetate + NADH + O2 + H+ => Homoprotocatechuate + H2O + NAD | cytosol | 1.14.13.3, 1.14.14.9 | psil:PMA3_18105 | -

Genes: bfr:BF1290, psil:PMA3_18105, bfs:BF9343_3680

Subsystem: Tyrosine metabolism